Organism: Drosophila persimilis. Proteins placed by automatic annotation (unreviewed entries).

Sub-pathway: D-glyceraldehyde 3-phosphate and glycerone phosphate from D-glucose
Step 1 of 4: hexokinase (EC 2.7.1.1); glucokinase (EC 2.7.1.2). Genes: Dper\GL21996 (Dper_GL21996, B4GEC5)
  D-glucose + ATP = D-glucose 6-phosphate + ADP + H(+) [RHEA:17825]
  a D-hexose + ATP = a D-hexose 6-phosphate + ADP + H(+) [RHEA:22740]
  D-fructose + ATP = D-fructose 6-phosphate + ADP + H(+) [RHEA:16125]
Step 1 of 4: hexokinase (EC 2.7.1.1); glucokinase (EC 2.7.1.2); mannokinase (EC 2.7.1.7). Genes: Dper\GL11018 (Dper_GL11018, B4GBV6), Dper\GL21847 (Dper_GL21847, B4GEC4)
  D-glucose + ATP = D-glucose 6-phosphate + ADP + H(+) [RHEA:17825]
  a D-hexose + ATP = a D-hexose 6-phosphate + ADP + H(+) [RHEA:22740]
  D-fructose + ATP = D-fructose 6-phosphate + ADP + H(+) [RHEA:16125]
  D-mannose + ATP = D-mannose 6-phosphate + ADP + H(+) [RHEA:11028]
Step 2 of 4: glucose-6-phosphate isomerase (EC 5.3.1.9). Genes: Dper\GL10407 (Dper_GL10407, B4GCU1)
  alpha-D-glucose 6-phosphate = beta-D-fructose 6-phosphate [RHEA:11816]
Step 3 of 4: 6-phosphofructokinase (EC 2.7.1.11). Genes: Dper\GL17610 (Dper_GL17610, B4GHX3)
  beta-D-fructose 6-phosphate + ATP = beta-D-fructose 1,6-bisphosphate + ADP + H(+) [RHEA:16109]
Step 4 of 4: fructose-bisphosphate aldolase (EC 4.1.2.13). Genes: Dper\GL21844 (Dper_GL21844, B4GED0)
  beta-D-fructose 1,6-bisphosphate = D-glyceraldehyde 3-phosphate + dihydroxyacetone phosphate [RHEA:14729]

Sub-pathway: D-glyceraldehyde 3-phosphate from glycerone phosphate
Step 1 of 1: triose-phosphate isomerase (EC 5.3.1.1). Genes: Dper\GL14069 (Dper_GL14069, B4GNQ7)
  D-glyceraldehyde 3-phosphate = dihydroxyacetone phosphate [RHEA:18585]

Sub-pathway: pyruvate from D-glyceraldehyde 3-phosphate
Step 1 of 5: glyceraldehyde-3-phosphate dehydrogenase (phosphorylating) (EC 1.2.1.12); glyceraldehyde-3-phosphate dehydrogenase (NAD(P)(+)) (phosphorylating) (EC 1.2.1.59). Genes: Dper\GL10495 (Dper_GL10495, B4GBR5), Dper\GL10260 (Dper_GL10260, B4HC51)
  D-glyceraldehyde 3-phosphate + phosphate + NAD(+) = (2R)-3-phospho-glyceroyl phosphate + NADH + H(+) [RHEA:10300]
Step 2 of 5: phosphoglycerate kinase (EC 2.7.2.3). Genes: Dper\GL26450 (Dper_GL26450, B4GSP2), Dper\GL26449 (Dper_GL26449, B4GSP3)
  (2R)-3-phosphoglycerate + ATP = (2R)-3-phospho-glyceroyl phosphate + ADP [RHEA:14801]
Step 5 of 5: pyruvate kinase (EC 2.7.1.40). Genes: Dper\GL24201 (Dper_GL24201, B4G4M3), Dper\GL24202 (Dper_GL24202, B4G4M4), Dper\GL15445 (Dper_GL15445, B4HBY3)
  pyruvate + ATP = phosphoenolpyruvate + ADP + H(+) [RHEA:18157]

Not placed at a step:
Other members. Genes: Dper\GL18473 (Dper_GL18473, B4G7R5), Dper\GL22000 (Dper_GL22000, B4GED5)

Pathway: glycolysis (carbohydrate degradation) in Drosophila persimilis.
